A KEGG organism pathway
Organism: Lactococcus sp. NH2-7C (Prokaryotes > Bacteria > Bacilli > Lactococcus)
Projected from a reference pathway through KEGG orthologs, so not all of it need apply to this organism.
Only part of this genome's gene assignments is listed here.

[Reaction sequence 1 (genes listed for only part of it)]
(1) GTP => 2,5-Diamino-6-(5-phospho-D-ribosylamino)pyrimidin-4(3H)-one. GTP + 4 H2O <=> Formate + 2,5-Diamino-6-(5-phospho-D-ribosylamino)pyrimidin-4(3H)-one + 2 Orthophosphate (R00425, EC 3.5.4.25). Catalysed by 3,4-dihydroxy 2-butanone 4-phosphate synthase / GTP cyclohydrolase II: QJV49_12780.
(2) 2,5-Diamino-6-(5-phospho-D-ribosylamino)pyrimidin-4(3H)-one => 5-Amino-6-(5'-phosphoribosylamino)uracil. 2,5-Diamino-6-(5-phospho-D-ribosylamino)pyrimidin-4(3H)-one + H2O <=> 5-Amino-6-(5'-phosphoribosylamino)uracil + Ammonia (R03459, EC 3.5.4.26). Catalysed by diaminohydroxyphosphoribosylaminopyrimidine deaminase / 5-amino-6-(5-phosphoribosylamino)uracil reductase: ribD (QJV49_12770).
(3) 5-Amino-6-(5'-phosphoribosylamino)uracil => 5-Amino-6-(5'-phospho-D-ribitylamino)uracil. 5-Amino-6-(5'-phospho-D-ribitylamino)uracil + NADP+ <=> 5-Amino-6-(5'-phosphoribosylamino)uracil + NADPH + H+ (R03458, EC 1.1.1.193). Catalysed by diaminohydroxyphosphoribosylaminopyrimidine deaminase / 5-amino-6-(5-phosphoribosylamino)uracil reductase: ribD.
(4) 5-Amino-6-(5'-phospho-D-ribitylamino)uracil => 5-Amino-6-(1-D-ribitylamino)uracil. Reaction R07280.
(5) New starting compound: D-Ribulose 5-phosphate => L-3,4-Dihydroxybutan-2-one 4-phosphate. D-Ribulose 5-phosphate <=> L-3,4-Dihydroxybutan-2-one 4-phosphate + Formate (R07281, EC 4.1.99.12). Catalysed by 3,4-dihydroxy 2-butanone 4-phosphate synthase / GTP cyclohydrolase II: QJV49_12780.
(6) 5-Amino-6-(1-D-ribitylamino)uracil + L-3,4-Dihydroxybutan-2-one 4-phosphate => 6,7-Dimethyl-8-(D-ribityl)lumazine. 5-Amino-6-(1-D-ribitylamino)uracil + L-3,4-Dihydroxybutan-2-one 4-phosphate <=> 6,7-Dimethyl-8-(D-ribityl)lumazine + 2 H2O + Orthophosphate (R04457, EC 2.5.1.78). Catalysed by 6,7-dimethyl-8-ribityllumazine synthase: ribE (QJV49_12785).
(7) 6,7-Dimethyl-8-(D-ribityl)lumazine => Riboflavin. Reaction R00066.
(8) Riboflavin => FMN. Reaction R00549.
(9) FMN => FAD. Reaction R00161.

[Further reactions]
Prenol => Dimethylallyl phosphate. Prenol + ATP <=> Dimethylallyl phosphate + ADP (R12897, EC 2.7.1.-). Catalysed by hydroxyethylthiazole kinase: thiM (QJV49_01105).

The pathway described above: Riboflavin metabolism - Lactococcus sp. NH2-7C
KEGG pathway lacn00740
Class: Metabolism > Metabolism of cofactors and vitamins

[Modules complete in this genome]
Riboflavin biosynthesis, plants and bacteria, GTP => riboflavin/FMN/FAD (M00125)
